Acetyl-CoA biosynthesis in Allomeiothermus silvanus DSM 9946

Class: Metabolic intermediate biosynthesis. Proteins placed by automatic annotation (unreviewed entries).

Sub-pathway: acetyl-CoA from acetate
Step 1 of 2: acetate kinase (EC 2.7.2.1). Genes: ackA (Mesil_1981, D7BH03)
  acetate + ATP = acetyl phosphate + ADP [RHEA:11352]
